Clusters of the STRING functional association network
Organism: Puccinia graminis f. sp. tritici CRL 75-36-700-3

Complex I biogenesis, and Acyl chain remodeling of DAG and TAG: PGTG_00083, PGTG_00582, PGTG_00584, PGTG_01821, PGTG_01321, PGTG_02672, PGTG_02978, PGTG_02318, PGTG_03025, PGTG_04510, PGTG_04591, PGTG_04698, PGTG_05065, PGTG_06714, PGTG_07385, PGTG_06894, PGTG_07805, PGTG_07636, PGTG_07666, PGTG_08821, PGTG_09029, PGTG_09197, PGTG_09123, PGTG_09419, PGTG_09726, PGTG_10555, PGTG_10558, PGTG_12060, PGTG_12357, PGTG_12946, PGTG_13047, PGTG_12695, PGTG_12698, PGTG_12713, PGTG_13676, PGTG_15528, PGTG_15532, PGTG_15433, PGTG_17172, PGTG_18848, PGTG_19779, PGTG_20274, PGTG_21506, PGTG_21599, PGTG_21600
Complex I biogenesis, and Myogenesis: PGTG_00083, PGTG_00582, PGTG_00584, PGTG_01821, PGTG_01321, PGTG_02672, PGTG_02978, PGTG_02318, PGTG_03025, PGTG_04510, PGTG_04591, PGTG_04698, PGTG_05065, PGTG_06714, PGTG_07385, PGTG_06894, PGTG_07805, PGTG_07636, PGTG_08821, PGTG_09029, PGTG_09197, PGTG_09123, PGTG_09419, PGTG_09726, PGTG_10555, PGTG_10558, PGTG_12060, PGTG_12357, PGTG_12946, PGTG_13047, PGTG_12713, PGTG_13676, PGTG_15528, PGTG_15532, PGTG_15433, PGTG_17172, PGTG_18848, PGTG_19779, PGTG_20274, PGTG_21506
Mixed, incl. Histone-binding protein RBBP4, N-terminal, and Elongation Factor 3, chromodomain-like insertion superfamily: PGTG_01590, PGTG_03665, PGTG_04581, PGTG_05247, PGTG_21633
Complex I biogenesis, and Myogenesis: PGTG_00582, PGTG_00584, PGTG_01821, PGTG_01321, PGTG_02672, PGTG_02978, PGTG_02318, PGTG_03025, PGTG_04591, PGTG_04698, PGTG_05065, PGTG_06714, PGTG_06894, PGTG_07805, PGTG_07636, PGTG_08821, PGTG_09029, PGTG_09197, PGTG_09726, PGTG_10555, PGTG_10558, PGTG_12357, PGTG_12946, PGTG_13047, PGTG_12713, PGTG_15528, PGTG_15532, PGTG_17172, PGTG_18848, PGTG_19779, PGTG_20274, PGTG_21506
Complex I biogenesis: PGTG_00582, PGTG_00584, PGTG_01321, PGTG_02672, PGTG_02978, PGTG_02318, PGTG_03025, PGTG_04591, PGTG_04698, PGTG_05065, PGTG_06714, PGTG_06894, PGTG_07805, PGTG_07636, PGTG_08821, PGTG_09029, PGTG_09726, PGTG_10555, PGTG_10558, PGTG_12946, PGTG_13047, PGTG_12713, PGTG_17172, PGTG_18848, PGTG_19779, PGTG_20274, PGTG_21506
Complex I biogenesis: PGTG_00582, PGTG_02672, PGTG_02318, PGTG_03025, PGTG_04591, PGTG_04698, PGTG_05065, PGTG_06714, PGTG_06894, PGTG_07805, PGTG_08821, PGTG_09726, PGTG_10555, PGTG_10558, PGTG_12946, PGTG_13047, PGTG_12713, PGTG_17172, PGTG_19779, PGTG_21506
Complex I biogenesis: PGTG_02318, PGTG_03025, PGTG_04591, PGTG_05065, PGTG_06714, PGTG_07805, PGTG_08821, PGTG_09726, PGTG_10555, PGTG_10558, PGTG_12946, PGTG_12713, PGTG_17172, PGTG_19779, PGTG_21506
Mitochondrial electron transport, NADH to ubiquinone, and Mitochondrial respiratory chain complex I assembly: PGTG_02318, PGTG_03025, PGTG_04591, PGTG_05065, PGTG_06714, PGTG_08821, PGTG_09726, PGTG_10555, PGTG_17172, PGTG_21506
Ubiquinone: PGTG_07805, PGTG_10558, PGTG_12946, PGTG_12713, PGTG_19779
Cytochrome complex, and Mitochondrial processing peptidase complex: PGTG_00050, PGTG_00398, PGTG_00730, PGTG_01340, PGTG_02695, PGTG_02872, PGTG_05754, PGTG_05581, PGTG_06603, PGTG_10464, PGTG_10466, PGTG_10719, PGTG_12722, PGTG_14276, PGTG_14722, PGTG_17063, PGTG_16864, PGTG_17386, PGTG_17500, PGTG_17541, PGTG_19036
Cytochrome complex: PGTG_00050, PGTG_00398, PGTG_00730, PGTG_01340, PGTG_02695, PGTG_02872, PGTG_05581, PGTG_06603, PGTG_10719, PGTG_12722, PGTG_14276, PGTG_14722, PGTG_16864, PGTG_17500, PGTG_17541, PGTG_19036
Cytochrome complex: PGTG_00050, PGTG_00398, PGTG_02872, PGTG_05581, PGTG_06603, PGTG_10719, PGTG_12722, PGTG_14276, PGTG_14722, PGTG_17500, PGTG_19036
Mitochondrial respiratory chain complex IV: PGTG_00398, PGTG_05581, PGTG_06603, PGTG_14276, PGTG_14722
Nuclear exosome (RNase complex): PGTG_00030, PGTG_00403, PGTG_05411, PGTG_08376, PGTG_09713, PGTG_10390, PGTG_11465, PGTG_11688, PGTG_13048, PGTG_12810, PGTG_18371, PGTG_18773
NADH dehydrogenase complex assembly, and long-chain-acyl-CoA dehydrogenase activity: PGTG_00499, PGTG_05200, PGTG_08222, PGTG_08776, PGTG_13396, PGTG_19045, PGTG_20056
U1 snRNA 3-end processing, and Polyadenylation-dependent snoRNA 3-end processing: PGTG_00403, PGTG_08376, PGTG_09713, PGTG_10390, PGTG_11465, PGTG_11688
Sugar/inositol transporter: PGTG_05491, PGTG_05495, PGTG_05197, PGTG_05198, PGTG_09534, PGTG_11092, PGTG_15147, PGTG_18584, PGTG_21065, PGTG_21168
Sugar/inositol transporter: PGTG_05491, PGTG_05197, PGTG_11092, PGTG_15147, PGTG_18584
Proton-transporting two-sector ATPase complex: PGTG_00037, PGTG_00463, PGTG_02270, PGTG_04166, PGTG_04833, PGTG_04870, PGTG_04933, PGTG_05961, PGTG_06392, PGTG_07097, PGTG_07067, PGTG_07586, PGTG_07673, PGTG_09877, PGTG_09048, PGTG_09727, PGTG_09766, PGTG_10484, PGTG_10664, PGTG_10129, PGTG_10141, PGTG_10707, PGTG_11779, PGTG_11913, PGTG_11927, PGTG_10959, PGTG_11691, PGTG_12123, PGTG_13228, PGTG_12736, PGTG_13575, PGTG_13475, PGTG_13831, PGTG_12542, PGTG_12544, PGTG_14303, PGTG_14641, PGTG_15044, PGTG_15605, PGTG_15754, PGTG_17041, PGTG_17246, PGTG_16420, PGTG_17001, PGTG_17600, PGTG_18067, PGTG_18010, PGTG_20020, PGTG_21287, PGTG_21301, PGTG_21362, PGTG_21363, PGTG_22359, PGTG_22411, PGTG_22341, PGTG_22663
Proton-transporting two-sector ATPase complex: PGTG_00037, PGTG_00463, PGTG_02270, PGTG_04166, PGTG_04833, PGTG_04870, PGTG_04933, PGTG_05961, PGTG_06392, PGTG_07097, PGTG_07067, PGTG_07586, PGTG_09877, PGTG_09048, PGTG_09727, PGTG_09766, PGTG_10484, PGTG_10664, PGTG_10129, PGTG_10141, PGTG_10707, PGTG_11927, PGTG_10959, PGTG_11691, PGTG_12123, PGTG_13228, PGTG_12736, PGTG_13575, PGTG_13475, PGTG_13831, PGTG_12542, PGTG_12544, PGTG_14303, PGTG_15044, PGTG_15605, PGTG_15754, PGTG_17041, PGTG_17246, PGTG_16420, PGTG_17001, PGTG_17600, PGTG_18067, PGTG_20020, PGTG_21287, PGTG_21301, PGTG_21362, PGTG_21363, PGTG_22359, PGTG_22411, PGTG_22341, PGTG_22663
Vacuolar proton-transporting V-type ATPase complex, and Proton-transporting V-type ATPase, V0 domain: PGTG_00463, PGTG_02270, PGTG_04166, PGTG_05961, PGTG_06392, PGTG_07067, PGTG_09877, PGTG_09766, PGTG_10664, PGTG_10141, PGTG_10959, PGTG_13228, PGTG_12736, PGTG_13475, PGTG_12542, PGTG_15754, PGTG_17041, PGTG_17246, PGTG_16420, PGTG_17001, PGTG_18067, PGTG_21301, PGTG_21362
Vacuolar proton-transporting V-type ATPase complex, and V-ATPase proteolipid subunit C, eukaryotic: PGTG_00463, PGTG_02270, PGTG_04166, PGTG_05961, PGTG_06392, PGTG_07067, PGTG_09877, PGTG_09766, PGTG_10664, PGTG_10141, PGTG_10959, PGTG_13228, PGTG_13475, PGTG_15754, PGTG_17041, PGTG_17246, PGTG_17001, PGTG_18067
Vacuolar proton-transporting V-type ATPase complex: PGTG_00463, PGTG_02270, PGTG_04166, PGTG_05961, PGTG_07067, PGTG_09766, PGTG_10664, PGTG_10141, PGTG_10959, PGTG_13228, PGTG_13475, PGTG_15754, PGTG_18067
Proton-transporting V-type ATPase, V1 domain, and Vacuolar proton-transporting V-type ATPase, V0 domain: PGTG_00463, PGTG_04166, PGTG_05961, PGTG_09766, PGTG_13228, PGTG_15754, PGTG_18067
Proton-transporting ATP synthase complex, and Proton-transporting V-type ATPase, V0 domain: PGTG_00037, PGTG_04870, PGTG_07097, PGTG_09048, PGTG_09727, PGTG_10484, PGTG_10707, PGTG_11927, PGTG_12123, PGTG_13575, PGTG_13831, PGTG_12544, PGTG_14303, PGTG_15044, PGTG_15605, PGTG_17600, PGTG_20020, PGTG_21287, PGTG_21363, PGTG_22411, PGTG_22341
Proton-transporting ATP synthase complex: PGTG_00037, PGTG_04870, PGTG_07097, PGTG_09048, PGTG_09727, PGTG_10707, PGTG_11927, PGTG_12123, PGTG_13575, PGTG_13831, PGTG_12544, PGTG_14303, PGTG_15044, PGTG_15605, PGTG_20020, PGTG_21287
Proton-transporting ATP synthase complex: PGTG_04870, PGTG_09048, PGTG_10707, PGTG_11927, PGTG_12123, PGTG_14303, PGTG_15044, PGTG_15605, PGTG_20020, PGTG_21287
Proton-transporting ATP synthase, stator stalk, and Proton-transporting ATP synthase complex, catalytic core F(1): PGTG_09048, PGTG_11927, PGTG_12123, PGTG_15044, PGTG_20020
Mixed, incl. Mitochondrial phosphate carrier protein Pic2/Mir1-like, and Vitamin transport: PGTG_00669, PGTG_00670, PGTG_00140, PGTG_07983, PGTG_08753, PGTG_11352, PGTG_14842
RIO kinase, and Preribosome, small subunit precursor: PGTG_00899, PGTG_01320, PGTG_02277, PGTG_04572, PGTG_09283, PGTG_14311, PGTG_16106, PGTG_19209
Protein import into mitochondrial matrix, and Mitochondrial calcium ion transport: PGTG_00231, PGTG_00454, PGTG_00294, PGTG_00950, PGTG_02724, PGTG_03114, PGTG_03259, PGTG_03502, PGTG_03894, PGTG_04566, PGTG_04643, PGTG_04655, PGTG_06202, PGTG_06822, PGTG_07667, PGTG_08314, PGTG_08875, PGTG_09023, PGTG_08569, PGTG_09400, PGTG_11110, PGTG_12465, PGTG_12945, PGTG_13171, PGTG_13915, PGTG_14471, PGTG_14151, PGTG_15668, PGTG_15595, PGTG_15898, PGTG_16168, PGTG_18834, PGTG_19037, PGTG_18854, PGTG_19769, PGTG_20300, PGTG_20631, PGTG_21819, PGTG_22146
Protein import into mitochondrial matrix, and TIM22 mitochondrial import inner membrane insertion complex: PGTG_00294, PGTG_00950, PGTG_02724, PGTG_03502, PGTG_03894, PGTG_04566, PGTG_04655, PGTG_06202, PGTG_07667, PGTG_08314, PGTG_08875, PGTG_09400, PGTG_11110, PGTG_12465, PGTG_13915, PGTG_14471, PGTG_15668, PGTG_15898, PGTG_16168, PGTG_18834, PGTG_20300, PGTG_20631, PGTG_21819, PGTG_22146
TIM23 mitochondrial import inner membrane translocase complex, and TIM22 mitochondrial import inner membrane insertion complex: PGTG_00950, PGTG_03502, PGTG_03894, PGTG_04566, PGTG_04655, PGTG_07667, PGTG_08314, PGTG_08875, PGTG_09400, PGTG_13915, PGTG_14471, PGTG_15668, PGTG_15898, PGTG_20300, PGTG_20631, PGTG_21819
TIM23 mitochondrial import inner membrane translocase complex: PGTG_00950, PGTG_03894, PGTG_08314, PGTG_09400, PGTG_13915, PGTG_14471, PGTG_20300, PGTG_20631
TIM22 mitochondrial import inner membrane insertion complex: PGTG_03502, PGTG_07667, PGTG_08875, PGTG_15668, PGTG_21819
Mitochondrial outer membrane translocase complex: PGTG_00294, PGTG_02724, PGTG_12465, PGTG_16168, PGTG_22146
Mitochondrial calcium ion transport, and Peptidase M48: PGTG_00231, PGTG_00454, PGTG_04643, PGTG_06822, PGTG_09023, PGTG_08569, PGTG_12945, PGTG_14151, PGTG_15595, PGTG_19037, PGTG_18854, PGTG_19769
Mitochondrial calcium ion transport: PGTG_00231, PGTG_00454, PGTG_04643, PGTG_08569, PGTG_12945, PGTG_14151
Mixed, incl. Cytochrome complex assembly, and Flavin-linked sulfhydryl oxidase activity: PGTG_00085, PGTG_00429, PGTG_01941, PGTG_01885, PGTG_02136, PGTG_02257, PGTG_03107, PGTG_07857, PGTG_07491, PGTG_08308, PGTG_11232, PGTG_10955, PGTG_12543, PGTG_15452, PGTG_16071, PGTG_16900, PGTG_17782, PGTG_17413, PGTG_18956, PGTG_19775, PGTG_20114, PGTG_20169, PGTG_21940, PGTG_22153, PGTG_22769
Heme biosynthesis, and Respiratory chain complex IV assembly: PGTG_00429, PGTG_01885, PGTG_07491, PGTG_08308, PGTG_12543, PGTG_15452, PGTG_17782, PGTG_18956, PGTG_19775, PGTG_20114, PGTG_22153, PGTG_22769
